One subsystem of Roseitalea-porphyridii (paromita98/RECONSTRUCTION-OF-GENOME-SCALE-METABOLIC-MODEL), a genome-scale metabolic model of Roseitalea porphyridii: 4 reactions and 1 gene.

1. myristate-[acyl-carrier-protein] ligase, EC 6.2.1.20
   ATP + ACP + Myristic acid → PPi + H+ + AMP + Myristoyl-ACP  (cytosol)
   Genes: NZ_CP036532_1_1318342_1316324

2. laurate-[acyl-carrier-protein] ligase, EC 6.2.1.20
   ATP + ACP + ddca → PPi + H+ + AMP + Dodecanoyl-ACP  (cytosol)
   Genes: NZ_CP036532_1_1318342_1316324

3. acyl-[acyl-carrier-protein] synthetase  (n-C10:0), EC 6.2.1.20
   ATP + ACP + Decanoate → PPi + H+ + AMP + Decanoyl-ACP  (cytosol)
   Genes: NZ_CP036532_1_1318342_1316324

4. acyl-[acyl-carrier-protein] synthetase  (n-C8:0), EC 6.2.1.20
   ATP + ACP + octanoate → PPi + H+ + AMP + Octanoyl-ACP  (cytosol)
   Genes: NZ_CP036532_1_1318342_1316324

Subsystem: heptadecane biosynthesis